A KEGG organism pathway
Organism: Nocardioides baekrokdamisoli (Prokaryotes > Bacteria > Actinomycetota > Nocardioides)
The steps and any description are KEGG's general ones. This genome's genes are matched to them by orthology.
Only part of this genome's gene assignments is listed here.

Reaction sequence 1
1) UDP-glucose <=> UDP-alpha-D-galactose (R00291, EC 5.1.3.2). Catalysed by UDP-glucose 4-epimerase: Back2_13470, Back2_21080.
2) UDP-alpha-D-galactose <=> UDP-alpha-D-galactofuranose (R00505, EC 5.4.99.9). Catalysed by UDP-galactopyranose mutase: glf (Back2_08130).

Further reactions
- D-Galactose <=> alpha-D-Galactose (R10619, EC 5.1.3.3). Catalysed by aldose 1-epimerase: galM (Back2_26400).
- alpha-D-Glucose <=> alpha-D-Glucose 6-phosphate. ATP + alpha-D-Glucose <=> ADP + alpha-D-Glucose 6-phosphate (R01786, EC 2.7.1.2). Catalysed by glucokinase: Back2_25860, Back2_25870.
- Sucrose => D-Glucose + D-Fructose. Sucrose + H2O <=> D-Fructose + D-Glucose (R00801, EC 3.2.1.10). Catalysed by oligo-1,6-glucosidase: Back2_09770.
- D-Glucose 1-phosphate <=> UDP-glucose. UTP + D-Glucose 1-phosphate <=> Diphosphate + UDP-glucose (R00289, EC 2.7.7.9). Catalysed by UTP--glucose-1-phosphate uridylyltransferase: Back2_11840.

Name of this pathway: Galactose metabolism - Nocardioides baekrokdamisoli
KEGG pathway nbe00052
Class: Metabolism > Carbohydrate metabolism

Modules complete in this genome
- UDP-Galf biosynthesis, UDP-Glc => UDP-Galf (M01004)
